1-deoxy-D-xylulose 5-phosphate biosynthesis in Gracilibacillus halotolerans

Class: Metabolic intermediate biosynthesis. Proteins placed by automatic annotation (unreviewed entries).

Sub-pathway: 1-deoxy-D-xylulose 5-phosphate from D-glyceraldehyde 3-phosphate and pyruvate
Step 1 of 1: 1-deoxy-D-xylulose-5-phosphate synthase (EC 2.2.1.7). Genes: dxs (GGQ92_000513, A0A841RJT4)
  D-glyceraldehyde 3-phosphate + pyruvate + H(+) = 1-deoxy-D-xylulose 5-phosphate + CO2 [RHEA:12605]
